# TMEM67
Organism: Canis lupus familiaris

Ligands in cell-cell communication lists:
1. WNT5A: listed by ConnectomeDB2025; inferred from the human pair; PMID 26035863